Propanoate degradation in Halothiobacillus neapolitanus c2

Class: Organic acid metabolism. Proteins placed by automatic annotation (unreviewed entries).

Member: aconitate hydratase (EC 4.2.1.3); 2-methylisocitrate dehydratase (EC 4.2.1.99). Genes: Hneap_1064 (D0KZM7)
  citrate = D-threo-isocitrate [RHEA:10336]
  (2S,3R)-3-hydroxybutane-1,2,3-tricarboxylate = 2-methyl-cis-aconitate + H2O [RHEA:17941]
